Pathway: Glycosaminoglycan biosynthesis - heparan sulfate / heparin - Pleurodeles waltl (Iberian ribbed newt)
KEGG pathway pwl00534
Organism: Pleurodeles waltl (Iberian ribbed newt) (Eukaryotes > Animals > Amphibians > Caudata)
The steps and any description are KEGG's general ones. This genome's genes are matched to them by orthology.
Class: Metabolism > Glycan biosynthesis and metabolism

[Glycosaminoglycan biosynthesis, linkage tetrasaccharide (module M00057, complete in this genome)]
1. [Protein]-L-serine => (Xyl)1 (Ser)1. UDP-D-xylose + [Protein]-L-serine <=> UDP + G00154 (R05925, EC 2.4.2.26). Catalysed by protein xylosyltransferase: XYLT2 (138245969), XYLT1 (138261342).
2. (Xyl)1 (Ser)1 => (Gal)1 (Xyl)1 (Ser)1. UDP-D-galactose + G00154 <=> UDP + G00155 (R05926, EC 2.4.1.133). Catalysed by xylosylprotein 4-beta-galactosyltransferase: B4GALT7 (138304430).
3. (Gal)1 (Xyl)1 (Ser)1 => (Gal)2 (Xyl)1 (Ser)1. UDP-D-galactose + G00155 <=> UDP + G00156 (R05927, EC 2.4.1.134). Catalysed by galactosylxylosylprotein 3-beta-galactosyltransferase: B3GALT6 (138301054).
4. (Gal)2 (Xyl)1 (Ser)1 => (Gal)2 (GlcA)1 (Xyl)1 (Ser)1. UDP-D-glucuronate + G00156 <=> UDP + G00157 (R05928, EC 2.4.1.135). Catalysed by galactosylgalactosylxylosylprotein 3-beta-glucuronosyltransferase 3: B3GAT3 (138259362).

[Glycosaminoglycan biosynthesis, heparan sulfate backbone (module M00059, complete in this genome)]
1. (Gal)2 (GlcA)1 (Xyl)1 (Ser)1 => (Gal)2 (GlcA)1 (GlcNAc)1 (Xyl)1 (Ser)1. UDP-N-acetyl-D-glucosamine + G00157 <=> UDP + G00162 (R05930, EC 2.4.1.223). Catalysed by alpha-1,4-N-acetylglucosaminyltransferase EXTL2: EXTL2 (138293141); alpha-1,4-N-acetylglucosaminyltransferase EXTL3: EXTL3 (138295460).
2. (Gal)2 (GlcA)1 (GlcNAc)1 (Xyl)1 (Ser)1 => (Gal)2 (GlcA)2 (GlcNAc)1 (Xyl)1 (Ser)1. UDP-D-glucuronate + G00162 <=> UDP + G00163 (R05935, EC 2.4.1.225). Catalysed by glucuronyl/N-acetylglucosaminyl transferase EXT1: EXT1 (138282773), 138295359; glucuronyl/N-acetylglucosaminyl transferase EXT2: EXT2 (138283745).
3. (Gal)2 (GlcA)2 (GlcNAc)1 (Xyl)1 (Ser)1 => (Gal)2 (GlcA)2 (GlcNAc)2 (Xyl)1 (Ser)1. UDP-N-acetyl-D-glucosamine + G00163 <=> UDP + G00164 (R05936, EC 2.4.1.224). Catalysed by alpha-1,4-N-acetylglucosaminyltransferase EXTL3: EXTL3.

[Further reactions]
  G00164 + UDP-D-glucuronate <=> G00165 + UDP (R10138, EC 2.4.1.225). Catalysed by glucuronyl/N-acetylglucosaminyl transferase EXT1: EXT1, 138295359; glucuronyl/N-acetylglucosaminyl transferase EXT2: EXT2.
  G00165 + UDP-N-acetyl-D-glucosamine <=> G13062 + UDP (R10139, EC 2.4.1.224). Catalysed by glucuronyl/N-acetylglucosaminyl transferase EXT1: EXT1, 138295359; glucuronyl/N-acetylglucosaminyl transferase EXT2: EXT2.

[Other genes on the map]
  GLCE (138284304): heparosan-N-sulfate-glucuronate 5-epimerase [K01793; EC 5.1.3.17]
  HS2ST1 (138293215): heparan sulfate 2-O-sulfotransferase HS2ST1 [K02513; EC 2.8.2.-]
  HS6ST1 (138265734): heparan sulfate 6-O-sulfotransferase HS6ST1 [K02514; EC 2.8.2.-]
  NDST1 (138245711): heparan sulfate N-deacetylase/N-sulfotransferase NDST1 [K02576; EC 3.5.1.-, 2.8.2.8]
  138301701: heparan sulfate N-deacetylase/N-sulfotransferase NDST3 [K02578; EC 3.5.1.-, 2.8.2.8]
  NDST4 (138295701): heparan sulfate N-deacetylase/N-sulfotransferase NDST4 [K02579; EC 3.5.1.-, 2.8.2.8]
  HS3ST2 (138261045): [heparan sulfate]-glucosamine 3-sulfotransferase 2 [K07808; EC 2.8.2.29]
  138246104: heparan sulfate glucosamine 3-O-sulfotransferase 3A1-like [K07809; EC 2.8.2.30]
  HS6ST2 (138264119): heparan sulfate 6-O-sulfotransferase HS6ST2 [K08102; EC 2.8.2.-]
  138249536: heparan sulfate 6-O-sulfotransferase HS6ST3 [K08103; EC 2.8.2.-]
  HS3ST5 (138295920): [heparan sulfate]-glucosamine 3-sulfotransferase 5 [K08104; EC 2.8.2.23]

[Modules complete in this genome]
  Glycosaminoglycan biosynthesis, linkage tetrasaccharide (M00057)
  Glycosaminoglycan biosynthesis, heparan sulfate backbone (M00059)
